Pathway: O-Antigen repeat unit biosynthesis - Brachybacterium vulturis
KEGG pathway brz00542
Organism: Brachybacterium vulturis (Prokaryotes > Bacteria > Actinomycetota > Brachybacterium)
Derived from the reference map by orthology, which does not show that the pathway is active here.
Only part of this genome's gene assignments is listed here.
Class: Metabolism > Glycan biosynthesis and metabolism

[Genes]
- CFK38_09295: undecaprenyl-phosphate alpha-N-acetylglucosaminyl 1-phosphate transferase [K02851; EC 2.7.8.33, 2.7.8.35]
